Organism: Chthoniobacter flavus Ellin428. Proteins placed by automatic annotation (unreviewed entries).

Sub-pathway: S-adenosyl-L-methionine from L-methionine
Step 1 of 1: methionine adenosyltransferase (EC 2.5.1.6). Genes: metK (CfE428DRAFT_2088, B4CZK0)
  L-methionine + ATP + H2O = S-adenosyl-L-methionine + phosphate + diphosphate [RHEA:21080]

Pathway: S-adenosyl-L-methionine biosynthesis (amino-acid biosynthesis) in Chthoniobacter flavus Ellin428.
